A KEGG organism pathway
Organism: Nocardia huaxiensis (Prokaryotes > Bacteria > Actinomycetota > Nocardia)
Derived from the reference map by orthology, which does not show that the pathway is active here.

Reactions:
* 1D-myo-Inositol 3-phosphate => myo-Inositol. 1D-myo-Inositol 3-phosphate + H2O <=> myo-Inositol + Orthophosphate (R01187, EC 3.1.3.25). Catalysed by myo-inositol-1(or 4)-monophosphatase: H0264_17150, H0264_29505.
* Inositol 1-phosphate => myo-Inositol. Inositol 1-phosphate + H2O <=> myo-Inositol + Orthophosphate (R01185, EC 3.1.3.25). Catalysed by myo-inositol-1(or 4)-monophosphatase: H0264_17150, H0264_29505.
* myo-Inositol 4-phosphate => myo-Inositol. myo-Inositol 4-phosphate + H2O <=> myo-Inositol + Orthophosphate (R01186, EC 3.1.3.25). Catalysed by myo-inositol-1(or 4)-monophosphatase: H0264_17150, H0264_29505.
* D-Glucose 6-phosphate <=> 1D-myo-Inositol 3-phosphate (R07324, EC 5.5.1.4). Catalysed by myo-inositol-1-phosphate synthase: H0264_00605.

Other genes on the map:
* H0264_05840: phosphatidylinositol-specific phospholipase

The pathway described above: Inositol phosphate metabolism - Nocardia huaxiensis
KEGG pathway nhu00562
Class: Metabolism > Carbohydrate metabolism
